DUMP biosynthesis in Hyphomonas hirschiana VP5

Class: Pyrimidine metabolism. Proteins placed by automatic annotation (unreviewed entries).

Sub-pathway: dUMP from dCTP (dUTP route)
Step 2 of 2: dUTP diphosphatase (EC 3.6.1.23). Genes: dut (HHI_12544, A0A059FN26)
  dUTP + H2O = dUMP + diphosphate + H(+) [RHEA:10248]
